Vesicle trafficking > post-Golgi trafficking > coat protein recruiting > ARF-GTPase activation > class III ARF-GAP protein
Pisum sativum, MapMan bin assignment (PLAZA 5.0)

Identifier: 22.3.2.3.3
Parent bin: Vesicle trafficking > post-Golgi trafficking > coat protein recruiting > ARF-GTPase activation

Genes assigned to this bin (2):
- Psat1g167480
- Psat7g064960
